Organism: Lactuca sativa
Source: MapMan bin assignment (PLAZA 5.0)

Genes assigned to this bin (2):
- Lsat_1_v5_gn_6_15501
- Lsat_1_v5_gn_9_96160

MapMan bin: Cellular respiration > oxidative phosphorylation > cytochrome c oxidase complex > accessory assembly components > component COX17
Identifier: 2.4.5.2.5
Parent bin: Cellular respiration > oxidative phosphorylation > cytochrome c oxidase complex > accessory assembly components
